A KEGG organism pathway
Organism: Labrenzia sp. THAF35 (Prokaryotes > Bacteria > Alphaproteobacteria > Labrenzia)
Genes are placed on KEGG's reference pathway by orthology. The organism may not use every step.

## Reaction sequence 1
(1) D-Fructose 6-phosphate => D-Glucosamine 6-phosphate. L-Glutamine + D-Fructose 6-phosphate <=> L-Glutamate + D-Glucosamine 6-phosphate (R00768, EC 2.6.1.16). Catalysed by glutamine---fructose-6-phosphate transaminase (isomerizing): nodM (FIU93_19980), glmS (FIU93_21455).
(2) D-Glucosamine 6-phosphate <=> alpha-D-Glucosamine 1-phosphate. alpha-D-Glucosamine 1-phosphate <=> D-Glucosamine 6-phosphate (R02060, EC 5.4.2.10). Catalysed by phosphoglucosamine mutase: glmM (FIU93_10545).
(3) alpha-D-Glucosamine 1-phosphate => N-Acetyl-alpha-D-glucosamine 1-phosphate. Acetyl-CoA + alpha-D-Glucosamine 1-phosphate <=> CoA + N-Acetyl-alpha-D-glucosamine 1-phosphate (R05332, EC 2.3.1.157). Catalysed by bifunctional UDP-N-acetylglucosamine pyrophosphorylase / glucosamine-1-phosphate N-acetyltransferase: glmU (FIU93_19975).
(4) N-Acetyl-alpha-D-glucosamine 1-phosphate => UDP-N-acetyl-alpha-D-glucosamine. UTP + N-Acetyl-alpha-D-glucosamine 1-phosphate <=> Diphosphate + UDP-N-acetyl-alpha-D-glucosamine (R00416, EC 2.7.7.23). Catalysed by bifunctional UDP-N-acetylglucosamine pyrophosphorylase / glucosamine-1-phosphate N-acetyltransferase: glmU.
(5) UDP-N-acetyl-alpha-D-glucosamine => UDP-N-acetyl-3-(1-carboxyvinyl)-D-glucosamine. Phosphoenolpyruvate + UDP-N-acetyl-alpha-D-glucosamine <=> UDP-N-acetyl-3-(1-carboxyvinyl)-D-glucosamine + Orthophosphate (R00660, EC 2.5.1.7). Catalysed by UDP-N-acetylglucosamine 1-carboxyvinyltransferase: murA (FIU93_26910).
(6) UDP-N-acetyl-3-(1-carboxyvinyl)-D-glucosamine => UDP-N-acetylmuramate. UDP-N-acetylmuramate + NAD+ <=> UDP-N-acetyl-3-(1-carboxyvinyl)-D-glucosamine + NADH + H+ (R03191, EC 1.3.1.98). Catalysed by UDP-N-acetylmuramate dehydrogenase: murB (FIU93_14855). Alternatively: UDP-N-acetylmuramate + NADP+ <=> UDP-N-acetyl-3-(1-carboxyvinyl)-D-glucosamine + NADPH + H+ (R03192, EC 1.3.1.98). Catalysed by UDP-N-acetylmuramate dehydrogenase: murB.

## Reaction sequence 2
(1) alpha-D-Glucose => alpha-D-Glucose 6-phosphate. ATP + alpha-D-Glucose <=> ADP + alpha-D-Glucose 6-phosphate (R01786, EC 2.7.1.2). Catalysed by glucokinase: glk1 (FIU93_02355), glk2 (FIU93_04870).
(2) alpha-D-Glucose 6-phosphate <=> D-Glucose 1-phosphate. D-Glucose 1-phosphate <=> alpha-D-Glucose 6-phosphate (R00959, EC 5.4.2.2). Catalysed by phosphomannomutase / phosphoglucomutase: algC (FIU93_02255).
(3) D-Glucose 1-phosphate <=> UDP-glucose. UTP + D-Glucose 1-phosphate <=> Diphosphate + UDP-glucose (R00289, EC 2.7.7.9). Catalysed by UTP--glucose-1-phosphate uridylyltransferase: gtaB (FIU93_20485).

## Reaction sequence 3
(1) D-Fructose 6-phosphate <=> D-Mannose 6-phosphate. D-Mannose 6-phosphate <=> D-Fructose 6-phosphate (R00772, EC 5.3.1.8). Catalysed by mannose-1-phosphate guanylyltransferase / mannose-6-phosphate isomerase: algA (FIU93_24000); mannose-6-phosphate isomerase: ce (FIU93_22235).
(2) D-Mannose 6-phosphate <=> D-Mannose 1-phosphate (R01818, EC 5.4.2.8). Catalysed by phosphomannomutase / phosphoglucomutase: algC.
(3) D-Mannose 1-phosphate <=> GDP-mannose. GTP + D-Mannose 1-phosphate <=> Diphosphate + GDP-mannose (R00885, EC 2.7.7.13). Catalysed by mannose-1-phosphate guanylyltransferase / mannose-6-phosphate isomerase: algA.

## Reaction sequence 4
(1) UDP-glucose => UDP-glucuronate. UDP-glucose + H2O + 2 NAD+ <=> UDP-glucuronate + 2 NADH + 2 H+ (R00286, EC 1.1.1.22). Catalysed by UDPglucose 6-dehydrogenase: tuaD (FIU93_27710).
(2) UDP-glucuronate <=> UDP-D-galacturonate (R01385, EC 5.1.3.6). Catalysed by UDP-glucuronate 4-epimerase: FIU93_26195.

## Reaction sequence 5 (genes listed for only part of it)
(1) 1,6-Anhydro-N-acetyl-beta-muramate => N-Acetylmuramic acid 6-phosphate. ATP + 1,6-Anhydro-N-acetyl-beta-muramate + H2O <=> ADP + N-Acetylmuramic acid 6-phosphate (R12755, EC 2.7.1.170). Catalysed by anhydro-N-acetylmuramic acid kinase: anmK (FIU93_01855).
(2) N-Acetylmuramic acid 6-phosphate => N-Acetylmuramate. Reaction R11785. No gene is listed for this step.
(3) N-Acetylmuramate => N-Acetylmuramic acid alpha-1-phosphate. N-Acetylmuramate + ATP <=> N-Acetylmuramic acid alpha-1-phosphate + ADP (R11024, EC 2.7.1.221). Catalysed by N-acetylmuramate 1-kinase: tsaE (FIU93_03270).
(4) N-Acetylmuramic acid alpha-1-phosphate => UDP-N-acetylmuramate. N-Acetylmuramic acid alpha-1-phosphate + UTP <=> UDP-N-acetylmuramate + Diphosphate (R11025, EC 2.7.7.99). Catalysed by N-acetyl-alpha-D-muramate 1-phosphate uridylyltransferase: hddC (FIU93_03265).

## Further reactions
UDP-glucose <=> UDP-alpha-D-galactose (R00291, EC 5.1.3.2). Catalysed by UDP-glucose 4-epimerase: FIU93_07845, galE1 (FIU93_11895), galE2 (FIU93_12570).
N-Acetyl-D-glucosamine 6-phosphate => D-Glucosamine 6-phosphate. N-Acetyl-D-glucosamine 6-phosphate + H2O <=> D-Glucosamine 6-phosphate + Acetate (R02059, EC 3.5.1.25). Catalysed by N-acetylglucosamine-6-phosphate deacetylase: nagA (FIU93_21450).
N-Acetyl-D-glucosamine => N-Acetyl-alpha-D-glucosamine 1-phosphate. N-Acetyl-D-glucosamine + ATP <=> N-Acetyl-alpha-D-glucosamine 1-phosphate + ADP (R08968, EC 2.7.1.162, 2.7.1.-). Catalysed by N-acetylmuramate 1-kinase: tsaE.
Chitobiose => N-Acetyl-D-glucosamine. Chitobiose + H2O <=> 2 N-Acetyl-D-glucosamine (R00022, EC 3.2.1.52). Catalysed by beta-N-acetylhexosaminidase: nagZ (FIU93_20870); hexosaminidase: exo_I (FIU93_21535).
N-Acetylmuramic acid 6-phosphate <=> N-Acetyl-D-glucosamine 6-phosphate. (R)-Lactate + N-Acetyl-D-glucosamine 6-phosphate <=> N-Acetylmuramic acid 6-phosphate + H2O (R08555, EC 4.2.1.126). Catalysed by N-acetylmuramic acid 6-phosphate etherase: murQ (FIU93_21465).
alpha-D-Glucose 6-phosphate <=> beta-D-Fructose 6-phosphate (R02740, EC 5.3.1.9). Catalysed by glucose-6-phosphate isomerase: pgi (FIU93_15435).
alpha-D-Glucose 6-phosphate <=> D-Fructose 6-phosphate (R13199, EC 5.3.1.9). Catalysed by glucose-6-phosphate isomerase: pgi.
D-Glucose 1-phosphate <=> CDP-glucose. CTP + D-Glucose 1-phosphate <=> Diphosphate + CDP-glucose (R00956, EC 2.7.7.33). Catalysed by glucose-1-phosphate cytidylyltransferase: rfbF (FIU93_30555).
D-Glucose 1-phosphate => dTDP-glucose. dTTP + D-Glucose 1-phosphate <=> Diphosphate + dTDP-glucose (R02328, EC 2.7.7.24). Catalysed by glucose-1-phosphate thymidylyltransferase: rmlA1 (FIU93_12485), rmlA2 (FIU93_24535).
UDP-glucose => UDP-6-sulfoquinovose. UDP-glucose + Sulfite <=> UDP-6-sulfoquinovose + H2O (R05775, EC 3.13.1.1). Catalysed by UDP-sulfoquinovose synthase: galE4 (FIU93_18730).
1,4-beta-D-Xylan => D-Xylose. D-Xylose + 1,4-beta-D-Xylan <=> 1,4-beta-D-Xylan + H2O (R01433, EC 3.2.1.37). Catalysed by xylan 1,4-beta-xylosidase: xynB (FIU93_04835).
Arabinan => L-Arabinose. Arabinan + H2O <=> Arabinan + L-Arabinose (R01762, EC 3.2.1.55). Catalysed by alpha-L-arabinofuranosidase: abfA (FIU93_29580).
D-Mannose => D-Mannose 6-phosphate. Protein N(pi)-phospho-L-histidine + D-Mannose <=> Protein histidine + D-Mannose 6-phosphate (R02630, EC 2.7.1.191). Catalysed by mannose PTS system EIIA component: manX (FIU93_03295).
D-Fructose => D-Fructose 6-phosphate. ATP + D-Fructose <=> ADP + D-Fructose 6-phosphate (R00760, EC 2.7.1.4). Catalysed by fructokinase: kdgK3 (FIU93_15475), mak (FIU93_23265).

This pathway is Amino sugar and nucleotide sugar metabolism - Labrenzia sp. THAF35.
KEGG pathway labt00520
Class: Metabolism > Glycan biosynthesis and metabolism

## Modules complete in this genome
UDP-Glc biosynthesis, Glc => UDP-Glc (M00549)
UDP-GlcNAc biosynthesis, prokaryotes, Fru-6P => UDP-GlcNAc (M00909)
UDP-MurNAc biosynthesis, Fru-6P => UDP-MurNAc (M00995)
UDP-GlcA/GalA biosynthesis, UDP-Glc => UDP-GlcA => UDP-GalA (M00999)
GDP-Man biosynthesis, Fru-6P => GDP-Man (M01000)
